Cell cycle organisation > mitosis and meiosis > meiotic recombination > meiotic double strand break initiation > accessory protein (PRD2/MEI4)
Spirodela polyrhiza, MapMan bin assignment (PLAZA 5.0)

Identifier: 13.3.5.2.3
Parent bin: Cell cycle organisation > mitosis and meiosis > meiotic recombination > meiotic double strand break initiation

Genes assigned to this bin (1):
- Spipo12G0048200
